Organism: Rattus norvegicus (translated from human by orthology)
Evidence: text mining, prediction, high-throughput screens or automatic expansion of pathway diagrams; not curated as such by hand

Text-mined or predicted regulation:
Transcription factors without a cited paper, each regulates transcription of [this gene product]: A0A8I5ZMQ8 [ENCODE-proximal, PAZAR, DoRothEA confidence D]; Egr1 [PAZAR, DoRothEA confidence D]

Target: Calhm5
Identifier: Q5FWS4
Protein name: Calcium homeostasis modulator protein 5